MapMan bin: Protein biosynthesis > mRNA quality control > NGD No-Go Decay > Ribosome-associated Quality Control (RQC) complex
Species: Tarenaya hassleriana
Database: MapMan bin assignment (PLAZA 5.0)
Identifier: 17.3.3.2
Parent bin: Protein biosynthesis > mRNA quality control > NGD No-Go Decay
Child terms with annotated genes: Protein biosynthesis > mRNA quality control > NGD No-Go Decay > Ribosome-associated Quality Control (RQC) complex > E3 ubiquitin ligase component LTN1 (1); Protein biosynthesis > mRNA quality control > NGD No-Go Decay > Ribosome-associated Quality Control (RQC) complex > component RQC1 (1); Protein biosynthesis > mRNA quality control > NGD No-Go Decay > Ribosome-associated Quality Control (RQC) complex > component RQC2 (1)

Protein biosynthesis > mRNA quality control > NGD No-Go Decay > Ribosome-associated Quality Control (RQC) complex > E3 ubiquitin ligase component LTN1 (1):
THA.LOC104810689

Protein biosynthesis > mRNA quality control > NGD No-Go Decay > Ribosome-associated Quality Control (RQC) complex > component RQC1 (1):
THA.LOC104817409

Protein biosynthesis > mRNA quality control > NGD No-Go Decay > Ribosome-associated Quality Control (RQC) complex > component RQC2 (1):
- THA.LOC104818864
